Glycolysis in Candidatus Hamiltonella defensa Bemisia tabaci MEAM1

Genome GCF_002285855.1 (Gammaproteobacteria); 9 of 18 orthologous groups present.

- Pgi, Glucose-6-phosphate isomerase (COG0166; EC 5.3.1.9): BA171_RS03860 (WP_016856786.1, 548 aa)
- PfkA, 6-phosphofructokinase, ATP- or PPi-dependent (COG0205; EC 2.7.1.11;EC 2.7.1.90): BA171_RS05945 (WP_016857669.1, 327 aa)
- Fba, Fructose bisphosphate aldolase, class II (COG0191; EC 4.1.2.13): BA171_RS07700 (WP_016857995.1, 363 aa)
- TpiA, Triosephosphate isomerase (COG0149; EC 5.3.1.1): BA171_RS03880 (WP_016856789.1, 255 aa)
- GapA, Glyceraldehyde-3-phosphate dehydrogenase (COG0057; EC 1.2.1.12): BA171_RS03740 (WP_016857457.1, 330 aa)
- Pgk, 3-phosphoglycerate kinase (COG0126; EC 2.7.2.3): BA171_RS07695 (WP_046492979.1, 401 aa)
- GpmA, Phosphoglycerate mutase, BPG-dependent (COG0588; EC 5.4.2.11): BA171_RS06975 (WP_016857872.1, 249 aa)
- Eno, Enolase (COG0148; EC 4.2.1.11): BA171_RS00335 (WP_016856860.1, 433 aa)
- PykF, Pyruvate kinase (COG0469; EC 2.7.1.40): BA171_RS05545 (WP_016857508.1, 470 aa)
Not found in this genome: Glk (COG0837), Hxk (COG5026), OxdD (COG2140), RbsK (COG0524), Pfk2 (COG4809), Fba1 (COG3588), FbaB (COG1830), GpmI (COG0696), ApgM (COG3635)
